Pathway: Citrate cycle (TCA cycle) - Sinocyclocheilus rhinocerous
KEGG pathway srx00020
Organism: Sinocyclocheilus rhinocerous (Eukaryotes > Animals > Fishes > Cypriniformes)
Genes are placed on KEGG's reference pathway by orthology. The organism may not use every step.
Class: Metabolism > Carbohydrate metabolism

The citrate cycle (TCA cycle, Krebs cycle) is an important aerobic pathway for the final steps of the oxidation of carbohydrates and fatty acids. The cycle starts with acetyl-CoA, the activated form of acetate, derived from glycolysis and pyruvate oxidation for carbohydrates and from beta oxidation of fatty acids. The two-carbon acetyl group in acetyl-CoA is transferred to the four-carbon compound of oxaloacetate to form the six-carbon compound of citrate. In a series of reactions two carbons in citrate are oxidized to CO2 and the reaction pathway supplies NADH for use in the oxidative phosphorylation and other metabolic processes. The pathway also supplies important precursor metabolites including 2-oxoglutarate. At the end of the cycle the remaining four-carbon part is transformed back to oxaloacetate. According to the genome sequence data, many organisms seem to lack genes for the full cycle, but contain genes for specific segments.

Citrate cycle (TCA cycle, Krebs cycle) (module M00009, complete in this genome):
1. Acetyl-CoA + Oxaloacetate <=> Citrate. Citrate + CoA <=> Acetyl-CoA + H2O + Oxaloacetate (R00351, EC 2.3.3.1). Catalysed by citrate synthase: 107707042, 107715034.
2. Citrate <=> Isocitrate. Citrate <=> cis-Aconitate + H2O (R01325, EC 4.2.1.3). Catalysed by aconitate hydratase: 107709087, aco1 (107728659), 107731401, aco2 (107734200). Then: Isocitrate <=> cis-Aconitate + H2O (R01900, EC 4.2.1.3). Catalysed by aconitate hydratase: 107709087, aco1, 107731401, aco2. Alternatively: Citrate <=> Isocitrate (R01324, EC 4.2.1.3). Catalysed by aconitate hydratase: 107709087, aco1, 107731401, aco2.
3. Isocitrate => 2-Oxoglutarate. Isocitrate + NADP+ <=> Oxalosuccinate + NADPH + H+ (R01899, EC 1.1.1.42). Catalysed by isocitrate dehydrogenase: 107714782, 107715227, idh1 (107733642), 107738520. Then: Oxalosuccinate <=> 2-Oxoglutarate + CO2 (R00268, EC 1.1.1.42). Catalysed by isocitrate dehydrogenase: 107714782, 107715227, idh1, 107738520. Alternatively: Isocitrate + NADP+ <=> 2-Oxoglutarate + CO2 + NADPH + H+ (R00267, EC 1.1.1.42). Catalysed by isocitrate dehydrogenase: 107714782, 107715227, idh1, 107738520. Alternatively: Isocitrate + NAD+ <=> 2-Oxoglutarate + CO2 + NADH + H+ (R00709, EC 1.1.1.41). Catalysed by isocitrate dehydrogenase (NAD+): 107716150, 107736889, 107737522, 107737870, 107752321, 107757767.
4. 2-Oxoglutarate + Enzyme N6-(lipoyl)lysine => [Dihydrolipoyllysine-residue succinyltransferase] S-succinyldihydrolipoyllysine. 2-Oxoglutarate + Thiamin diphosphate <=> 3-Carboxy-1-hydroxypropyl-ThPP + CO2 (R00621, EC 1.2.4.2). Catalysed by 2-oxoglutarate dehydrogenase E1 component: 107707496, ogdhb (107714098), 107722993, ogdha (107756845). Then: 3-Carboxy-1-hydroxypropyl-ThPP + Enzyme N6-(lipoyl)lysine <=> [Dihydrolipoyllysine-residue succinyltransferase] S-succinyldihydrolipoyllysine + Thiamin diphosphate (R03316, EC 1.2.4.2). Catalysed by 2-oxoglutarate dehydrogenase E1 component: 107707496, ogdhb, 107722993, ogdha. Alternatively: 2-Oxoglutarate + Enzyme N6-(lipoyl)lysine <=> [Dihydrolipoyllysine-residue succinyltransferase] S-succinyldihydrolipoyllysine + CO2 (R01700, EC 1.2.4.2). Catalysed by 2-oxoglutarate dehydrogenase E1 component: 107707496, ogdhb, 107722993, ogdha.
5. [Dihydrolipoyllysine-residue succinyltransferase] S-succinyldihydrolipoyllysine <=> Succinyl-CoA + Enzyme N6-(dihydrolipoyl)lysine. Succinyl-CoA + Enzyme N6-(dihydrolipoyl)lysine <=> CoA + [Dihydrolipoyllysine-residue succinyltransferase] S-succinyldihydrolipoyllysine (R02570, EC 2.3.1.61). Catalysed by 2-oxoglutarate dehydrogenase E2 component (dihydrolipoamide succinyltransferase): 107724251, 107749530.
6. Enzyme N6-(dihydrolipoyl)lysine <=> Enzyme N6-(lipoyl)lysine. Enzyme N6-(dihydrolipoyl)lysine + NAD+ <=> Enzyme N6-(lipoyl)lysine + NADH + H+ (R07618, EC 1.8.1.4). Catalysed by dihydrolipoyl dehydrogenase: dld (107752310), 107757756.
7. Succinyl-CoA <=> Succinate. GTP + Succinate + CoA <=> GDP + Orthophosphate + Succinyl-CoA (R00432, EC 6.2.1.4). Catalysed by succinyl-CoA synthetase alpha subunit: 107730526, 107746879; succinyl-CoA synthetase beta subunit: 107705569, 107706648, 107729402, 107753779. Alternatively: ITP + Succinate + CoA <=> IDP + Orthophosphate + Succinyl-CoA (R00727, EC 6.2.1.4). Catalysed by succinyl-CoA synthetase alpha subunit: 107730526, 107746879; succinyl-CoA synthetase beta subunit: 107705569, 107706648, 107729402, 107753779.
8. Succinate <=> Fumarate. Quinone + Succinate <=> Hydroquinone + Fumarate (R02164, EC 1.3.5.1). Catalysed by succinate dehydrogenase (ubiquinone) flavoprotein subunit: 107729872, sdha (107751682); succinate dehydrogenase (ubiquinone) iron-sulfur subunit: sdhb (107737535), 107737935, 107748845; succinate dehydrogenase (ubiquinone) cytochrome b560 subunit: 107721774, 107749161; succinate dehydrogenase (ubiquinone) membrane anchor subunit: sdhdb (107709126), 107717284, 107717883, 107722759.
9. Fumarate <=> (S)-Malate. (S)-Malate <=> Fumarate + H2O (R01082, EC 4.2.1.2). Catalysed by fumarate hydratase, class II: 107715342, 107746762.
10. (S)-Malate <=> Oxaloacetate. (S)-Malate + NAD+ <=> Oxaloacetate + NADH + H+ (R00342, EC 1.1.1.37). Catalysed by malate dehydrogenase: 107729383, mdh1ab (107744659), 107757024; malate dehydrogenase: 107728883, mdh2 (107734470).

Pyruvate oxidation, pyruvate => acetyl-CoA (module M00307, complete in this genome):
1. Pyruvate + Thiamin diphosphate => 2-(alpha-Hydroxyethyl)thiamine diphosphate. Pyruvate + Thiamin diphosphate <=> 2-(alpha-Hydroxyethyl)thiamine diphosphate + CO2 (R00014, EC 1.2.4.1). Catalysed by pyruvate dehydrogenase E1 component subunit alpha: 107705257, pdha1a (107726384), 107744478; pyruvate dehydrogenase E1 component subunit beta: 107721006, 107745408.
2. 2-(alpha-Hydroxyethyl)thiamine diphosphate + Enzyme N6-(lipoyl)lysine <=> [Dihydrolipoyllysine-residue acetyltransferase] S-acetyldihydrolipoyllysine + Thiamin diphosphate (R03270, EC 1.2.4.1). Catalysed by pyruvate dehydrogenase E1 component subunit alpha: 107705257, pdha1a, 107744478; pyruvate dehydrogenase E1 component subunit beta: 107721006, 107745408.
3. [Dihydrolipoyllysine-residue acetyltransferase] S-acetyldihydrolipoyllysine <=> Acetyl-CoA + Enzyme N6-(dihydrolipoyl)lysine. Acetyl-CoA + Enzyme N6-(dihydrolipoyl)lysine <=> CoA + [Dihydrolipoyllysine-residue acetyltransferase] S-acetyldihydrolipoyllysine (R02569, EC 2.3.1.12). Catalysed by pyruvate dehydrogenase E2 component (dihydrolipoyllysine-residue acetyltransferase): 107718949, 107731458.
  Alternative to steps 1-3: Pyruvate => Acetyl-CoA. Pyruvate + CoA + NAD+ <=> Acetyl-CoA + CO2 + NADH + H+ (R00209, EC 1.2.1.104). Catalysed by pyruvate dehydrogenase E1 component subunit alpha: 107705257, pdha1a, 107744478; pyruvate dehydrogenase E1 component subunit beta: 107721006, 107745408; dihydrolipoyl dehydrogenase: dld, 107757756; pyruvate dehydrogenase E2 component (dihydrolipoyllysine-residue acetyltransferase): 107718949, 107731458.
4. Enzyme N6-(dihydrolipoyl)lysine <=> Enzyme N6-(lipoyl)lysine. Reaction R07618 (dld, 107757756), as in step 6 of module M00009.

Further reactions:
  Acetyl-CoA + Oxaloacetate <=> Citrate. ATP + Citrate + CoA <=> ADP + Orthophosphate + Acetyl-CoA + Oxaloacetate (R00352, EC 2.3.3.8). Catalysed by ATP citrate (pro-S)-lyase: aclyb (107727950), 107729187, 107755575.
  Oxaloacetate => Phosphoenolpyruvate. GTP + Oxaloacetate <=> GDP + Phosphoenolpyruvate + CO2 (R00431, EC 4.1.1.32). Catalysed by phosphoenolpyruvate carboxykinase (GTP): pck2 (107725708), 107754213, pck1 (107758197).
  Oxaloacetate => Phosphoenolpyruvate. ITP + Oxaloacetate <=> IDP + Phosphoenolpyruvate + CO2 (R00726, EC 4.1.1.32). Catalysed by phosphoenolpyruvate carboxykinase (GTP): pck2, 107754213, pck1.
  Pyruvate => Oxaloacetate. ATP + Pyruvate + HCO3- <=> ADP + Orthophosphate + Oxaloacetate (R00344, EC 6.4.1.1). Catalysed by pyruvate carboxylase: 107712165, 107715262, pcxb (107721657), 107756168.

Compounds on the reference map, across all species:
Pyruvate; Acetyl-CoA; 2-Oxoglutarate; Oxaloacetate; Succinate; Thiamin diphosphate; Phosphoenolpyruvate; Succinyl-CoA; Fumarate; (S)-Malate; Citrate; Isocitrate; cis-Aconitate; 2-(alpha-Hydroxyethyl)thiamine diphosphate; Oxalosuccinate; 3-Carboxy-1-hydroxypropyl-ThPP; Enzyme N6-(lipoyl)lysine; Enzyme N6-(dihydrolipoyl)lysine; [Dihydrolipoyllysine-residue succinyltransferase] S-succinyldihydrolipoyllysine; [Dihydrolipoyllysine-residue acetyltransferase] S-acetyldihydrolipoyllysine

Modules complete in this genome:
  Citrate cycle, first carbon oxidation, oxaloacetate => 2-oxoglutarate (M00010)
  Citrate cycle, second carbon oxidation, 2-oxoglutarate => oxaloacetate (M00011)
  Gluconeogenesis, oxaloacetate => fructose-6P (M00003)
  Citrate cycle (TCA cycle, Krebs cycle) (M00009)
  Pyruvate oxidation, pyruvate => acetyl-CoA (M00307)

Related pathways:
  Glycolysis / Gluconeogenesis; Ascorbate and aldarate metabolism; Fatty acid biosynthesis; Fatty acid elongation; Fatty acid degradation; Oxidative phosphorylation; Arginine biosynthesis; Alanine, aspartate and glutamate metabolism; Valine, leucine and isoleucine degradation; Tyrosine metabolism; D-Amino acid metabolism; Glyoxylate and dicarboxylate metabolism
